EMBL GEMs Salibacterium halotolerans S7: Citric Acid Cycle
Organism: Salibacterium halotolerans S7
13 reactions and 18 genes.
The model file names no subsystems; reactions are grouped by the subsystem or pathway that their identifiers have in BiGG, VMH, KEGG or MetaCyc, so a group may be only a fragment of its pathway.

1. Oxoglutarate dehydrogenase (dihydrolipoamide S-succinyltransferase), EC 2.3.1.61
   Coenzyme A + S Succinyldihydrolipoamide → Succinyl-CoA + Dihydrolipoamide  (cytosol)
   Genes: WP_093337301.1

2. Succinyl-CoA synthetase (ADP-forming), EC 6.2.1.5
   ATP + Coenzyme A + Succinate ⇌ ADP + Phosphate + Succinyl-CoA  (cytosol)
   Genes: WP_093335019.1 and WP_093335020.1

3. Fumarase, EC 4.2.1.2
   Fumarate + H2O ⇌ L-Malate  (cytosol)
   Genes: WP_093337259.1

4. Malate dehydrogenase, EC 1.1.1.37
   L-Malate + Nicotinamide adenine dinucleotide ⇌ H+ + Nicotinamide adenine dinucleotide - reduced + Oxaloacetate  (cytosol)
   Genes: WP_093334863.1 or WP_093338189.1

5. Citrate synthase, EC 2.3.3.3
   Acetyl-CoA + H2O + Oxaloacetate → Citrate + Coenzyme A + H+  (cytosol)
   Genes: WP_093338192.1

6. Aconitase, EC 4.2.1.3
   Citrate ⇌ Isocitrate  (cytosol)
   Genes: WP_093337927.1

7. Aconitase (half-reaction B, Isocitrate hydro-lyase), EC 4.2.1.3
   Cis-Aconitate + H2O ⇌ Isocitrate  (cytosol)
   Genes: WP_093337391.1

8. Isocitrate dehydrogenase (NADP), EC 1.1.1.42
   Isocitrate + Nicotinamide adenine dinucleotide phosphate ⇌ 2-Oxoglutarate + CO2 + Nicotinamide adenine dinucleotide phosphate - reduced  (cytosol)
   Genes: WP_093338191.1

9. 2-Oxogluterate dehydrogenase, EC 2.3.1.61
   2-Oxoglutarate + Coenzyme A + Nicotinamide adenine dinucleotide → CO2 + Nicotinamide adenine dinucleotide - reduced + Succinyl-CoA  (cytosol)
   Genes: WP_093334891.1 and WP_093336072.1 and WP_093336073.1

10. Aconitase (half-reaction A, Citrate hydro-lyase), EC 4.2.1.3
   Citrate ⇌ Cis-Aconitate + H2O  (cytosol)
   Genes: WP_093337391.1

11. Malate dehydrogenase (ubiquinone 8 as acceptor)
   L-Malate + Ubiquinone-8 → Oxaloacetate + Ubiquinol-8  (cytosol)
   Genes: WP_093338475.1

12. Malate dehydrogenase (menaquinone 8 as acceptor)
   L-Malate + Menaquinone 8 → Menaquinol 8 + Oxaloacetate  (cytosol)
   Genes: WP_093336554.1

13. Succinate dehydrogenase, EC 1.3.5.1
   Flavin adenine dinucleotide reduced + Fumarate → Flavin adenine dinucleotide oxidized + Succinate  (cytosol)
   Genes: WP_093336965.1 and WP_093336967.1 and WP_093336968.1

Genes: WP_093337927.1, WP_093337391.1, WP_093337301.1, WP_093334891.1, WP_093336072.1, WP_093336073.1, WP_093338192.1, WP_093337259.1, WP_093338191.1, WP_093334863.1, WP_093338189.1, WP_093338475.1, WP_093336554.1, WP_093336965.1, WP_093336967.1, WP_093336968.1, WP_093335019.1, WP_093335020.1